Pathway: Glycerophospholipid metabolism - Campylobacter rectus
KEGG pathway crx00564
Organism: Campylobacter rectus (Prokaryotes > Bacteria > Campylobacterota > Campylobacter)
Projected from a reference pathway through KEGG orthologs, so not all of it need apply to this organism.
Class: Metabolism > Lipid metabolism

## Phosphatidylethanolamine (PE) biosynthesis, PA => PS => PE (module M00093, complete in this genome)
Step 1: Phosphatidate => CDP-diacylglycerol. CTP + Phosphatidate <=> Diphosphate + CDP-diacylglycerol (R01799, EC 2.7.7.41). Catalysed by phosphatidate cytidylyltransferase: CRECT_0173, cdsA (CRECT_0211).
Step 2: CDP-diacylglycerol => Phosphatidylserine. CDP-diacylglycerol + L-Serine <=> CMP + Phosphatidylserine (R01800, EC 2.7.8.8). Catalysed by CDP-diacylglycerol---serine O-phosphatidyltransferase: pssA (CRECT_1663).
Step 3: Phosphatidylserine => Phosphatidylethanolamine. Phosphatidylserine <=> Phosphatidylethanolamine + CO2 (R02055, EC 4.1.1.65). Catalysed by phosphatidylserine decarboxylase: psd (CRECT_1561), CRECT_1664.

## Further reactions
1,2-Diacyl-sn-glycerol => Phosphatidate. ATP + 1,2-Diacyl-sn-glycerol <=> ADP + Phosphatidate (R02240, EC 2.7.1.107). Catalysed by diacylglycerol kinase (ATP): dgkA (CRECT_0429).
Phosphatidylcholine => 1-Acyl-sn-glycero-3-phosphocholine. Phosphatidylcholine + H2O <=> 1-Acyl-sn-glycero-3-phosphocholine + Fatty acid (R01315, EC 3.1.1.4). Catalysed by phospholipase A1/A2: pldA (CRECT_0203).
Phosphatidylcholine => 2-Acyl-sn-glycero-3-phosphocholine. Phosphatidylcholine + H2O <=> 2-Acyl-sn-glycero-3-phosphocholine + Fatty acid (R01316, EC 3.1.1.32). Catalysed by phospholipase A1/A2: pldA.
sn-Glycerol 3-phosphate <=> Glycerone phosphate. sn-Glycerol 3-phosphate + NAD+ <=> Glycerone phosphate + NADH + H+ (R00842, EC 1.1.1.94). Catalysed by glycerol-3-phosphate dehydrogenase (NAD(P)+): gpsA (CRECT_1367).
1-Acyl-sn-glycerol 3-phosphate => Phosphatidate. Phosphatidate + CoA <=> 1-Acyl-sn-glycerol 3-phosphate + Acyl-CoA (R02241, EC 2.3.1.51). Catalysed by 1-acyl-sn-glycerol-3-phosphate acyltransferase: plsC (CRECT_1173).
sn-Glycerol 3-phosphate <=> Glycerone phosphate. sn-Glycerol 3-phosphate + NADP+ <=> Glycerone phosphate + NADPH + H+ (R00844, EC 1.1.1.94). Catalysed by glycerol-3-phosphate dehydrogenase (NAD(P)+): gpsA.
sn-Glycerol 3-phosphate => 1-Acyl-sn-glycerol 3-phosphate. Acyl phosphate + sn-Glycerol 3-phosphate <=> 1-Acyl-sn-glycerol 3-phosphate + Orthophosphate (R12241, EC 2.3.1.275). Catalysed by acyl phosphate:glycerol-3-phosphate acyltransferase: plsY (CRECT_2055).
Phosphatidylserine => 2-Acyl-sn-glycero-3-phosphoserine. Phosphatidylserine + H2O <=> 2-Acyl-sn-glycero-3-phosphoserine + Fatty acid (R04034, EC 3.1.1.32). Catalysed by phospholipase A1/A2: pldA.
Phosphatidylethanolamine => 1-Acyl-sn-glycero-3-phosphoethanolamine. Phosphatidylethanolamine + H2O <=> 1-Acyl-sn-glycero-3-phosphoethanolamine + Fatty acid (R02053, EC 3.1.1.4). Catalysed by phospholipase A1/A2: pldA.
Phosphatidylethanolamine => 2-Acyl-sn-glycero-3-phosphoethanolamine. Phosphatidylethanolamine + H2O <=> 2-Acyl-sn-glycero-3-phosphoethanolamine + Fatty acid (R02054, EC 3.1.1.32). Catalysed by phospholipase A1/A2: pldA.
2-Acyl-sn-glycero-3-phosphoethanolamine => Phosphatidylethanolamine. Acyl-[acyl-carrier protein] + 2-Acyl-sn-glycero-3-phosphoethanolamine <=> Acyl-carrier protein + Phosphatidylethanolamine (R04864, EC 2.3.1.40). Catalysed by acyl-[acyl-carrier-protein]-phospholipid O-acyltransferase / long-chain-fatty-acid--[acyl-carrier-protein] ligase: aas (CRECT_1874).
CDP-diacylglycerol => Phosphatidylglycerophosphate. CDP-diacylglycerol + sn-Glycerol 3-phosphate <=> CMP + Phosphatidylglycerophosphate (R01801, EC 2.7.8.5). Catalysed by CDP-diacylglycerol---glycerol-3-phosphate 3-phosphatidyltransferase: pgsA (CRECT_1200).
Phosphatidylglycerophosphate => Phosphatidylglycerol. Phosphatidylglycerophosphate + H2O <=> Phosphatidylglycerol + Orthophosphate (R02029, EC 3.1.3.27). Catalysed by phosphatidylglycerophosphatase A: pgpA (CRECT_0678).

## Modules complete in this genome
Phosphatidylethanolamine (PE) biosynthesis, PA => PS => PE (M00093)
